Pentose and glucuronate interconversions - Riemerella columbina
KEGG pathway rcl00040
Organism: Riemerella columbina (Prokaryotes > Bacteria > Bacteroidota > Riemerella)
Derived from the reference map by orthology, which does not show that the pathway is active here.
Class: Metabolism > Carbohydrate metabolism

Reactions:
  UDP-glucose <=> UDP-glucuronate. UDP-glucose + H2O + 2 NAD+ <=> UDP-glucuronate + 2 NADH + 2 H+ (R00286, EC 1.1.1.22). Catalysed by UDPglucose 6-dehydrogenase: NYR17_09640.
  D-Ribulose 5-phosphate <=> D-Xylulose 5-phosphate (R01529, EC 5.1.3.1). Catalysed by ribulose-phosphate 3-epimerase: rpe (NYR17_07085).
